Organism: Brassica oleracea var. oleracea. Proteins placed by automatic annotation (unreviewed entries).

Sub-pathway: UMP from uridine
Step 1 of 1: uridine/cytidine kinase (EC 2.7.1.48). Genes: Bo3g185630 (A0A0D3BNC8), Bo4g140610 (A0A0D3C0B4), Bo9g008270 (A0A0D3E0H2)
  uridine + ATP = UMP + ADP + H(+) [RHEA:16825]
  cytidine + ATP = CMP + ADP + H(+) [RHEA:24674]
Step 1 of 1: uridine/cytidine kinase (EC 2.7.1.48). Genes: Bo2g140450 (A0A0D3AW48), Bo7g084300 (A0A0D3DB73), Bo9g122310 (A0A0D3EBK2)
  cytidine + ATP = CMP + ADP + H(+) [RHEA:24674]
  uridine + ATP = UMP + ADP + H(+) [RHEA:16825]

Not placed at a step:
Member: fructose-bisphosphate aldolase (EC 4.1.2.13). Genes: Bo1g045330 (A0A0D3A6M9)
  beta-D-fructose 1,6-bisphosphate = D-glyceraldehyde 3-phosphate + dihydroxyacetone phosphate [RHEA:14729]
Other members. Genes: Bo6g067680 (A0A0D3CTP6), Bo8g083240 (A0A0D3DSW6)

Pathway: UMP biosynthesis via salvage pathway (pyrimidine metabolism) in Brassica oleracea var. oleracea.
